Organism: Thioclava atlantica. Proteins placed by automatic annotation (unreviewed entries).

Sub-pathway: 7,8-dihydrofolate from 2-amino-4-hydroxy-6-hydroxymethyl-7,8-dihydropteridine diphosphate and 4-aminobenzoate
Step 1 of 2: dihydropteroate synthase (EC 2.5.1.15). Genes: DW2_14170 (A0A085TTV6)
  (7,8-dihydropterin-6-yl)methyl diphosphate + 4-aminobenzoate = 7,8-dihydropteroate + diphosphate [RHEA:19949]
Step 2 of 2: tetrahydrofolate synthase (EC 6.3.2.17); dihydrofolate synthase (EC 6.3.2.12). Genes: DW2_11041 (A0A085TVI9)
  (6S)-5,6,7,8-tetrahydrofolyl-(gamma-L-Glu)(n) + L-glutamate + ATP = (6S)-5,6,7,8-tetrahydrofolyl-(gamma-L-Glu)(n+1) + ADP + phosphate + H(+) [RHEA:10580]
  7,8-dihydropteroate + L-glutamate + ATP = 7,8-dihydrofolate + ADP + phosphate + H(+) [RHEA:23584]
  10-formyltetrahydrofolyl-(gamma-L-Glu)(n) + L-glutamate + ATP = 10-formyltetrahydrofolyl-(gamma-L-Glu)(n+1) + ADP + phosphate + H(+) [RHEA:51904]
  (6R)-5,10-methylenetetrahydrofolyl-(gamma-L-Glu)(n) + L-glutamate + ATP = (6R)-5,10-methylenetetrahydrofolyl-(gamma-L-Glu)(n+1) + ADP + phosphate + H(+) [RHEA:51912]

Not placed at a step:
Other members. Genes: DW2_11521 (A0A085TVT5)

Pathway: tetrahydrofolate biosynthesis (cofactor biosynthesis) in Thioclava atlantica.
